GMP biosynthesis in Aspergillus puulaauensis

Class: Purine metabolism. Proteins placed by automatic annotation (unreviewed entries).

Sub-pathway: GMP from XMP (L-Gln route)
Step 1 of 1: GMP synthase (glutamine-hydrolyzing) (EC 6.3.5.2). Genes: GUA1 (APUU_40922A, A0A7R7XP99)
  XMP + L-glutamine + ATP + H2O = GMP + L-glutamate + AMP + diphosphate + 2 H(+) [RHEA:11680]
